Glycosylphosphatidylinositol-anchor biosynthesis in Ornithinimicrobium ciconiae

Class: Glycolipid biosynthesis. Proteins placed by automatic annotation (unreviewed entries).

Other members. Genes: FNH13_05605 (A0A516G8M8)
